L-histidine biosynthesis in Geobacillus genomosp. 3

Class: Amino-acid biosynthesis. Proteins placed by automatic annotation (unreviewed entries).

Sub-pathway: L-histidine from 5-phospho-alpha-D-ribose 1-diphosphate
Step 1 of 9: ATP phosphoribosyltransferase (EC 2.4.2.17). Genes: hisG (M493_16030, S5ZGG9)
  1-(5-phospho-beta-D-ribosyl)-ATP + diphosphate = 5-phospho-alpha-D-ribose 1-diphosphate + ATP [RHEA:18473]
Step 3 of 9: phosphoribosyl-AMP cyclohydrolase (EC 3.5.4.19); phosphoribosyl-ATP diphosphatase (EC 3.6.1.31). Genes: hisI (M493_16000, S5Z2Y6)
  1-(5-phospho-beta-D-ribosyl)-5'-AMP + H2O = 1-(5-phospho-beta-D-ribosyl)-5-[(5-phospho-beta-D-ribosylamino)methylideneamino]imidazole-4-carboxamide [RHEA:20049]
  1-(5-phospho-beta-D-ribosyl)-ATP + H2O = 1-(5-phospho-beta-D-ribosyl)-5'-AMP + diphosphate + H(+) [RHEA:22828]
Step 4 of 9: 1-(5-phosphoribosyl)-5-[(5-phosphoribosylamino)methylideneamino]imidazole-4-carboxamide isomerase (EC 5.3.1.16). Genes: hisA (M493_16010, S6A3U8)
  1-(5-phospho-beta-D-ribosyl)-5-[(5-phospho-beta-D-ribosylamino)methylideneamino]imidazole-4-carboxamide = 5-[(5-phospho-1-deoxy-D-ribulos-1-ylimino)methylamino]-1-(5-phospho-beta-D-ribosyl)imidazole-4-carboxamide [RHEA:15469]
Step 5 of 9: imidazole glycerol-phosphate synthase (EC 4.3.2.10). Genes: hisF (M493_16005, S5ZGG4)
  5-[(5-phospho-1-deoxy-D-ribulos-1-ylimino)methylamino]-1-(5-phospho-beta-D-ribosyl)imidazole-4-carboxamide + L-glutamine = D-erythro-1-(imidazol-4-yl)glycerol 3-phosphate + 5-amino-1-(5-phospho-beta-D-ribosyl)imidazole-4-carboxamide + L-glutamate + H(+) [RHEA:24793]
Step 5 of 9: imidazole glycerol-phosphate synthase (EC 4.3.2.10); glutaminase (EC 3.5.1.2). Genes: hisH (M493_16015, S5Z9A1)
  5-[(5-phospho-1-deoxy-D-ribulos-1-ylimino)methylamino]-1-(5-phospho-beta-D-ribosyl)imidazole-4-carboxamide + L-glutamine = D-erythro-1-(imidazol-4-yl)glycerol 3-phosphate + 5-amino-1-(5-phospho-beta-D-ribosyl)imidazole-4-carboxamide + L-glutamate + H(+) [RHEA:24793]
  L-glutamine + H2O = L-glutamate + NH4(+) [RHEA:15889]
Step 6 of 9: imidazoleglycerol-phosphate dehydratase (EC 4.2.1.19). Genes: hisB (M493_16020, S5ZSG8)
  D-erythro-1-(imidazol-4-yl)glycerol 3-phosphate = 3-(imidazol-4-yl)-2-oxopropyl phosphate + H2O [RHEA:11040]
Step 7 of 9: histidinol-phosphate transaminase (EC 2.6.1.9). Genes: hisC (M493_11310, S5Z6L4)
  L-histidinol phosphate + 2-oxoglutarate = 3-(imidazol-4-yl)-2-oxopropyl phosphate + L-glutamate [RHEA:23744]
Step 8 of 9: histidinol-phosphatase (EC 3.1.3.15). Genes: M493_11605 (S5Z0P8), M493_14460 (S6A3I2)
  L-histidinol phosphate + H2O = L-histidinol + phosphate [RHEA:14465]
Step 9 of 9: histidinol dehydrogenase (EC 1.1.1.23). Genes: hisD (M493_16025, S5Z2Z1)
  L-histidinol + 2 NAD(+) + H2O = L-histidine + 2 NADH + 3 H(+) [RHEA:20641]

Not placed at a step:
Other members. Genes: hisZ (M493_16040, S5Z9A4)
